# Cobalamin transport and metabolism - Pendulispora brunnea
KEGG pathway pbru04980
Organism: Pendulispora brunnea (Prokaryotes > Bacteria > Myxococcota > Pendulispora)
Genes are placed on KEGG's reference pathway by orthology. The organism may not use every step.
Only part of this genome's gene assignments is listed here.
Class: Organismal Systems > Digestive system

Interactions and regulation (reference wiring, genes placed by orthology)
  Cobamide coenzyme binds meaB.

Genes
  metH (LZC95_13145): 5-methyltetrahydrofolate--homocysteine methyltransferase [K00548; EC 2.1.1.13]
  meaB (LZC95_32410): GTPase [K07588; EC 3.6.5.-]
